Pathway: Carbon fixation in photosynthetic organisms - Pseudomonas germanica
KEGG pathway pgf00710
Organism: Pseudomonas germanica (Prokaryotes > Bacteria > other Gammaproteobacteria > Pseudomonas)
Derived from the reference map by orthology, which does not show that the pathway is active here.
Only part of this genome's gene assignments is listed here.
Class: Metabolism > Energy metabolism

## Reductive pentose phosphate cycle (Calvin cycle) (module M00165, partly present)
(1) CO2 + D-Ribulose 1,5-bisphosphate => 3-Phospho-D-glycerate. Reaction R00024.
(2) 3-Phospho-D-glycerate => 3-Phospho-D-glyceroyl phosphate. ATP + 3-Phospho-D-glycerate <=> ADP + 3-Phospho-D-glyceroyl phosphate (R01512, EC 2.7.2.3). Catalysed by phosphoglycerate kinase: J0G10_28695.
(3) 3-Phospho-D-glyceroyl phosphate => D-Glyceraldehyde 3-phosphate. D-Glyceraldehyde 3-phosphate + Orthophosphate + NAD+ <=> 3-Phospho-D-glyceroyl phosphate + NADH + H+ (R01061, EC 1.2.1.12). Catalysed by glyceraldehyde 3-phosphate dehydrogenase (phosphorylating): J0G10_20780, gap (J0G10_24105).
(4) D-Glyceraldehyde 3-phosphate <=> Glycerone phosphate (R01015, EC 5.3.1.1). Catalysed by triosephosphate isomerase (TIM): J0G10_05105, J0G10_22645.
(5) D-Glyceraldehyde 3-phosphate + Glycerone phosphate => D-Fructose 1,6-bisphosphate. D-Fructose 1,6-bisphosphate <=> Glycerone phosphate + D-Glyceraldehyde 3-phosphate (R01068, EC 4.1.2.13). Catalysed by fructose-bisphosphate aldolase, class II: fba (J0G10_28680).
(6) D-Fructose 1,6-bisphosphate => D-Fructose 6-phosphate. D-Fructose 1,6-bisphosphate + H2O <=> D-Fructose 6-phosphate + Orthophosphate (R00762, EC 3.1.3.11). Catalysed by fructose-1,6-bisphosphatase I: J0G10_02825.
(7) D-Fructose 6-phosphate + D-Glyceraldehyde 3-phosphate <=> D-Erythrose 4-phosphate + D-Xylulose 5-phosphate (R01067, EC 2.2.1.1). Catalysed by transketolase: tkt (J0G10_28705).
(8) D-Erythrose 4-phosphate + Glycerone phosphate => Sedoheptulose 1,7-bisphosphate. Sedoheptulose 1,7-bisphosphate <=> Glycerone phosphate + D-Erythrose 4-phosphate (R01829, EC 4.1.2.13). Catalysed by fructose-bisphosphate aldolase, class II: fba.
(9) From the product of step 7: D-Erythrose 4-phosphate + D-Fructose 6-phosphate => Sedoheptulose 7-phosphate + D-Glyceraldehyde 3-phosphate. Sedoheptulose 7-phosphate + D-Glyceraldehyde 3-phosphate <=> D-Erythrose 4-phosphate + D-Fructose 6-phosphate (R08575, EC 2.2.1.2). Catalysed by transaldolase: tal (J0G10_20685).
(10) From the product of step 8: Sedoheptulose 1,7-bisphosphate => Sedoheptulose 7-phosphate. Reaction R01845.
(11) Sedoheptulose 7-phosphate + D-Glyceraldehyde 3-phosphate <=> D-Ribose 5-phosphate + D-Xylulose 5-phosphate (R01641, EC 2.2.1.1). Catalysed by transketolase: tkt.
(12) D-Ribose 5-phosphate <=> D-Ribulose 5-phosphate (R01056, EC 5.3.1.6). Catalysed by ribose 5-phosphate isomerase A: rpiA (J0G10_29280).
(13) From the product of step 11: D-Xylulose 5-phosphate => D-Ribulose 5-phosphate. D-Ribulose 5-phosphate <=> D-Xylulose 5-phosphate (R01529, EC 5.1.3.1). Catalysed by ribulose-phosphate 3-epimerase: rpe (J0G10_27970).
(14) D-Ribulose 5-phosphate => D-Ribulose 1,5-bisphosphate. Reaction R01523.

## C4-dicarboxylic acid cycle, phosphoenolpyruvate carboxykinase type (module M00170, partly present)
(1) Phosphoenolpyruvate => Oxaloacetate. Orthophosphate + Oxaloacetate <=> H2O + Phosphoenolpyruvate + CO2 (R00345, EC 4.1.1.31). Catalysed by phosphoenolpyruvate carboxylase: ppc (J0G10_06630).
(2) Oxaloacetate <=> L-Aspartate. Reaction R00355.
(3) L-Aspartate <=> Oxaloacetate. Reaction R00355.
(4) Oxaloacetate => Phosphoenolpyruvate. ATP + Oxaloacetate <=> ADP + Phosphoenolpyruvate + CO2 (R00341, EC 4.1.1.49). Catalysed by phosphoenolpyruvate carboxykinase (ATP): J0G10_02355.
